One subsystem of EMBL GEMs Helcococcus sueciensis DSM 17243, a genome-scale metabolic model of Helcococcus sueciensis DSM 17243: 5 reactions and 4 genes.
The model file names no subsystems; reactions are grouped by the subsystem or pathway that their identifiers have in BiGG, VMH, KEGG or MetaCyc, so a group may be only a fragment of its pathway.

1. Alanyl aminopeptidase (cys-gly), EC 3.4.13.18
   Cys-Gly + H2O → L-Cysteine + Glycine  (cytosol)
   Genes: WP_027348255.1 or WP_084510003.1

2. Cysteine desulfurase
   L-Cysteine → L-Alanine + Sulfur  (cytosol)
   Genes: WP_027348255.1

3. 3',5'-bisphosphate nucleotidase, EC 3.1.3.7
   H2O + Adenosine 3',5'-bisphosphate → AMP + Phosphate  (cytosol)

4. Sulfate adenyltransferase, EC 2.7.7.4
   ATP + GTP + H2O + Sulfate → Adenosine 5'-phosphosulfate + GDP + Phosphate + Diphosphate  (cytosol)
   Genes: WP_027347569.1

5. Adenylyl-sulfate kinase, EC 2.7.1.25
   Adenosine 5'-phosphosulfate + ATP → ADP + H+ + 3'-Phosphoadenylyl sulfate  (cytosol)
   Genes: WP_027348038.1

Subsystem: Cysteine Metabolism